Organism: Triticum dicoccoides
Source: MapMan bin assignment (PLAZA 5.0)

Genes assigned to this bin (2):
- TRIDC3AG048200
- TRIDC3BG054270

MapMan bin: RNA processing > organelle machinery > pre-mRNA splicing > plastidial RNA splicing > group-II intron splicing > ribonuclease (RNC1)
Identifier: 16.11.4.1.1.2
Parent bin: RNA processing > organelle machinery > pre-mRNA splicing > plastidial RNA splicing > group-II intron splicing
